# Wnt signaling pathway - Ixodes scapularis (black-legged tick)
KEGG pathway isc04310
Organism: Ixodes scapularis (black-legged tick) (Eukaryotes > Animals > other Arthropods > Chelicerates)
The steps and any description are KEGG's general ones. This genome's genes are matched to them by orthology.
Class: Environmental Information Processing > Signal transduction

Wnt proteins are secreted morphogens that are required for basic developmental processes, such as cell-fate specification, progenitor-cell proliferation and the control of asymmetric cell division, in many different species and organs. There are at least three different Wnt pathways: the canonical pathway, the planar cell polarity (PCP) pathway and the Wnt/Ca2+ pathway. In the canonical Wnt pathway, the major effect of Wnt ligand binding to its receptor is the stabilization of cytoplasmic beta-catenin through inhibition of the bea-catenin degradation complex. Beta-catenin is then free to enter the nucleus and activate Wnt-regulated genes through its interaction with TCF (T-cell factor) family transcription factors and concomitant recruitment of coactivators. Planar cell polarity (PCP) signaling leads to the activation of the small GTPases RHOA (RAS homologue gene-family member A) and RAC1, which activate the stress kinase JNK (Jun N-terminal kinase) and ROCK (RHO-associated coiled-coil-containing protein kinase 1) and leads to remodelling of the cytoskeleton and changes in cell adhesion and motility. WNT-Ca2+ signalling is mediated through G proteins and phospholipases and leads to transient increases in cytoplasmic free calcium that subsequently activate the kinase PKC (protein kinase C) and CAMKII (calcium calmodulin mediated kinase II) and the phosphatase calcineurin.

Interactions and regulation (reference wiring, genes placed by orthology)
Key: -> activation, -| inhibition, => induced expression, =| repressed expression, --- binding, -+- dissociation, ..> indirect effect, -/- lost interaction, ... state change.
Pka-C1 -| 115331735 [GSK3B]/8033523 [GSK3B]
Pka-C1 phosphorylates arm
115331735 [GSK3B]/8033523 [GSK3B] -| arm (phosphorylation)
arm -> pan
8023317 [CSNK1A]/8030340 [CSNK1A] --- arm
pont --- pan; arm
Med -> pan
nmo -| pan (phosphorylation)
8040686 [WIF1] -| 8026551 [WNT5] group (8026551 [WNT5], 121832983 [WNT6], 8029105 [WNT6], 8031773 [WNT1])
8026551 [WNT5] group -> fz2 group (fz2, 8023765 [FZD4], 8051043 [FZD1_7], 8043747 [FZD9_10])
115310083 [APCDD1] -| 8026551 [WNT5] group
8024483 [SIAH1] --- arm
SkpA --- ebi
ebi ubiquitinates arm
slmb ubiquitinates arm
slmb --- SkpA
SkpA --- Cul1
Cul1 --- Roc1a
CtBP -| pan
8030507 [GRO]/8038033 [GRO] -| pan
p120ctn -| pan
8026331 [RHOA]/8053241 [RHOA] ..> bsk
8026331 [RHOA]/8053241 [RHOA] -+- DAAM
fz2 group --- 8034195 [ROR1]
Rac1/Mtl -> bsk
8026551 [WNT5] -> fz2 group
fz2 group ..> norpA/Plc21C
norpA/Plc21C is linked to CaMKII, 8052360 [PPP3C]/8027770 [PPP3R] and Pkc53E via Calcium cation

Genes
8031773: protein Wnt-1 isoform X1 [K03209]
8026551: protein Wnt-5b isoform X1 [K00444]
121832983: protein Wnt-6-like isoform X1 [K00445]
8029105: protein Wnt-6 [K00445]
8040686: protein shifted isoform X1 [K01691]
rk (8024954): leucine-rich repeat-containing G-protein coupled receptor 5 [K08399]
8051043: frizzled-2-like [K02432]
8023765: frizzled-4 [K02354]
fz2 (8027009): frizzled-5 [K02375]
8043747: frizzled-9-like [K02842]
115310083: protein APCDD1 [K25812]
dco (8028063): casein kinase I [K08960; EC 2.7.11.1]
CkIIalpha (8031953): casein kinase II subunit alpha isoform X1 [K03097; EC 2.7.11.1]
CkIIbeta (120837790): casein kinase II subunit beta [K03115]
115331735: glycogen synthase kinase-3 beta-like [K03083; EC 2.7.11.26]
8033523: glycogen synthase kinase-3 beta [K03083; EC 2.7.11.26]
arm (8041076): armadillo segment polarity protein [K02105]
8023317: casein kinase I [K08957; EC 2.7.11.1]
8030340: casein kinase I [K08957; EC 2.7.11.1]
pan (8024587): transcription factor 7-like 2 isoform X1 [K04491]
CtBP (8032830): C-terminal-binding protein isoform X1 [K04496; EC 1.1.1.428]
8030507: transducin-like enhancer protein 4 isoform X1 [K04497]
8038033: transducin-like enhancer protein 4 isoform X1 [K04497]
p120ctn (8043998): catenin delta-2 isoform X1 [K23491]
pont (120839368): ruvB-like 1 [K04499; EC 5.6.2.4]
Med (8054049): mothers against decapentaplegic homolog 4 isoform X1 [K04501]
8026216: mothers against decapentaplegic homolog 2 isoform X1 [K23605]
nmo (8028864): serine/threonine-protein kinase NLK [K04468; EC 2.7.11.24]
Pka-C1 (8026095): cAMP-dependent protein kinase catalytic subunit 1 isoform X3 [K04345; EC 2.7.11.11]
8024483: E3 ubiquitin-protein ligase Siah1 [K04506; EC 2.3.2.27]
SkpA (8023609): S-phase kinase-associated protein 1 [K03094]
ebi (8035108): F-box-like/WD repeat-containing protein TBL1XR1 [K04508]
slmb (115327111): beta-TrCP isoform X1 [K03362]
Cul1 (8039435): cullin-1 [K03347]
Roc1a (8053429): RING-box protein 1A [K03868; EC 2.3.2.32]
Vang (8050805): vang-like protein 2-B [K04510]
DAAM (8052696): disheveled-associated activator of morphogenesis 1 [K04512]
8026331: ras-like GTP-binding protein Rho1 [K04513]
8053241: ras-like GTP-binding protein Rho1 [K04513]
Rac1 (8023163): ras-related protein Rac1 [K04392]
Mtl (8036270): ras-related C3 botulinum toxin substrate 1 [K04392]
bsk (8034306): stress-activated protein kinase JNK isoform X5 [K04440; EC 2.7.11.24]
8034195: inactive tyrosine-protein kinase transmembrane receptor ROR1 isoform X1 [K05122; EC 2.7.10.1]
norpA (8025439): 1-phosphatidylinositol 4,5-bisphosphate phosphodiesterase isoform X2 [K05858; EC 3.1.4.11]
Plc21C (8025440): 1-phosphatidylinositol 4,5-bisphosphate phosphodiesterase classes I and II [K05858; EC 3.1.4.11]
CaMKII (8025394): calcium/calmodulin-dependent protein kinase type II delta chain isoform X1 [K04515; EC 2.7.11.17]
8052360: serine/threonine-protein phosphatase 2B catalytic subunit 2 isoform X1 [K04348; EC 3.1.3.16]
8027770: calcineurin subunit B type 2 [K06268]
Pkc53E (8032520): protein kinase C, brain isozyme isoform X1 [K02677; EC 2.7.11.13]
